Organism: Glycine max
Source: MapMan bin assignment (PLAZA 5.0)

Genes assigned to this bin (2):
- LOC100527905 (uncharacterized LOC100527905)
- LOC100527733 (uncharacterized LOC100527733)

MapMan bin: Protein homeostasis > autophagy > phagophore expansion > ATG12-ATG5-ATG16 conjugation system > ubiquitin-fold protein (ATG12)
Identifier: 19.3.3.3.1
Parent bin: Protein homeostasis > autophagy > phagophore expansion > ATG12-ATG5-ATG16 conjugation system
